Gut microbiome atlas model msp_0400: Fatty acid biosynthesis
Organism: unclassified Ruminococcaceae (metagenomic species pangenome msp_0400)
40 reactions.
The model file names no subsystems; reactions are grouped by the subsystem or pathway that their identifiers have in BiGG, VMH, KEGG or MetaCyc, so a group may be only a fragment of its pathway.

1. Acetyl-CoA:carbon-dioxide ligase (ADP-forming), EC 6.4.1.2
   ATP + Acetyl-CoA + H2CO3 ⇌ ADP + Phosphate + H+ + Malonyl-CoA  (cytosol)

2. malonyl-ACP:[acyl-carrier-protein] transferase, EC 2.3.1.0, 2.3.1.39, 2.3.1.85, 2.3.1.86
   Malonyl-CoA + ACP ⇌ CoA + Malonyl-acyl-carrierprotein-  (cytosol)

3. Octanoyl-[acyl-carrier protein]:malonyl-[acyl-carrier-protein], EC 2.3.1.41, 2.3.1.85, 2.3.1.86, 2.3.1.179, 2.3.1.180
   H+ + Octanoyl-ACP + Malonyl-acyl-carrierprotein- → CO2 + 3-oxodecanoyl-acp + ACP  (cytosol)

4. (3R)-3-Hydroxydecanoyl-[acyl-carrier-protein]:NADP+ oxidoreductase, EC 1.1.1.100, 2.3.1.85, 2.3.1.86
   NADPH + H+ + 3-oxodecanoyl-acp → NADP + (R)-3-Hydroxydecanoyl-[acyl-carrier protein]  (cytosol)

5. (3R)-3-Hydroxybutanoyl-[acyl-carrier-protein] hydro-lyase, EC 2.3.1.85, 2.3.1.86, 4.2.1.58, 4.2.1.60, 4.2.1.61
   (R)-3-Hydroxydecanoyl-[acyl-carrier protein] ⇌ H2O + (2E)-Decenoyl-[acp]  (cytosol)

6. Decanoyl-[acyl-carrier protein]:malonyl-CoA, EC 1.3.1.9, 2.3.1.86
   NADH + H+ + (2E)-Decenoyl-[acp] → NAD + Decanoyl-ACP  (cytosol)

7. Decanoyl-[acyl-carrier protein]:malonyl-[acyl-carrier-protein], EC 2.3.1.41, 2.3.1.85, 2.3.1.86, 2.3.1.179, 2.3.1.180
   H+ + Decanoyl-ACP + Malonyl-acyl-carrierprotein- → CO2 + 3-oxododecanoyl-acp + ACP  (cytosol)

8. (3R)-3-Hydroxydodecanoyl-[acyl-carrier-protein]:NADP+ oxidoreductase, EC 1.1.1.100, 2.3.1.85, 2.3.1.86
   NADPH + H+ + 3-oxododecanoyl-acp → NADP + D-3-Hydroxydodecanoyl-[acp]  (cytosol)

9. (3R)-3-Hydroxybutanoyl-[acyl-carrier-protein] hydro-lyase, EC 2.3.1.85, 2.3.1.86, 4.2.1.58, 4.2.1.60, 4.2.1.61
   D-3-Hydroxydodecanoyl-[acp] ⇌ H2O + (2E)-Dodecenoyl-[acp]  (cytosol)

10. Dodecanoyl-[acyl-carrier protein]:malonyl-CoA, EC 1.3.1.9, 2.3.1.86
   NADH + H+ + (2E)-Dodecenoyl-[acp] → NAD + Dodecanoyl-ACP  (cytosol)

11. dodecanoyl-[acyl-carrier-protein]:malonyl-[acyl-carrier-protein], EC 2.3.1.41, 2.3.1.85, 2.3.1.86, 2.3.1.179, 2.3.1.180
   H+ + Dodecanoyl-ACP + Malonyl-acyl-carrierprotein- → CO2 + 3-oxotetradecanoyl-acp + ACP  (cytosol)

12. (3R)-3-Hydroxytetradecanoyl-[acyl-carrier-protein]:NADP+, EC 1.1.1.100, 2.3.1.85, 2.3.1.86
   NADPH + H+ + 3-oxotetradecanoyl-acp → NADP + HMA  (cytosol)

13. (3R)-3-Hydroxypalmitoyl-[acyl-carrier-protein] hydro-lyase, EC 2.3.1.85, 2.3.1.86, 4.2.1.61
   HMA ⇌ H2O + (2E)-Tetradecenoyl-[acp]  (cytosol)

14. Tetradecanoyl-[acyl-carrier protein]:malonyl-CoA, EC 1.3.1.9, 2.3.1.86
   NADH + H+ + (2E)-Tetradecenoyl-[acp] → NAD + Myristoyl-ACP  (cytosol)

15. Tetradecanoyl-[acyl-carrier protein]:malonyl-[acyl-carrier-protein], EC 2.3.1.41, 2.3.1.85, 2.3.1.86, 2.3.1.179, 2.3.1.180
   H+ + Myristoyl-ACP + Malonyl-acyl-carrierprotein- → CO2 + 3-oxohexadecanoyl-acp + ACP  (cytosol)

16. (3R)-3-Hydroxypalmitoyl-[acyl-carrier-protein]:NADP+ oxidoreductase, EC 1.1.1.100, 2.3.1.85, 2.3.1.86
   NADPH + H+ + 3-oxohexadecanoyl-acp → NADP + R-3-hydroxypalmitoyl-acyl-carrierprotein-  (cytosol)

17. (3R)-3-Hydroxypalmitoyl-[acyl-carrier-protein] hydro-lyase, EC 2.3.1.85, 2.3.1.86, 4.2.1.61
   R-3-hydroxypalmitoyl-acyl-carrierprotein- ⇌ H2O + (2E)-Hexadecenoyl-[acp]  (cytosol)

18. Hexadecanoyl-[acyl-carrier protein]:malonyl-CoA, EC 1.3.1.9, 2.3.1.86
   NADH + H+ + (2E)-Hexadecenoyl-[acp] → NAD + hexadecanoyl-acp  (cytosol)

19. Oleoyl-[acyl-carrier-protein] hydrolase, EC 2.3.1.85, 3.1.2.14
   H2O + hexadecanoyl-acp → H+ + Palmitate + ACP  (cytosol)

20. Palmitate:CoA ligase (AMP-forming), EC 6.2.1.3
   ATP + CoA + H+ + Palmitate → PPi + AMP + Palmitoyl-CoA  (cytosol)

21. fatty-acyl-ACP hydrolase, EC 3.1.2.14
   H2O + Myristoyl-ACP → H+ + Myristic acid + ACP  (cytosol)

22. Dodecanoyl-[acyl-carrier-protein] hydrolase, EC 3.1.2.21, 3.1.2.14
   H2O + Dodecanoyl-ACP → H+ + ddca + ACP  (cytosol)

23. fatty-acyl-ACP hydrolase, EC 3.1.2.14, 3.1.2.-
   H2O + Decanoyl-ACP → H+ + Decanoate + ACP  (cytosol)

24. butyryl-[acyl-carrier protein]:malonyl-[acyl-carrier-protein], EC 2.3.1.41, 2.3.1.85, 2.3.1.86, 2.3.1.179, 2.3.1.180
   H+ + Butyryl-ACP + Malonyl-acyl-carrierprotein- → CO2 + 3-Oxohexanoyl-[acp] + ACP  (cytosol)

25. (3R)-3-Hydroxyhexanoyl-[acyl-carrier-protein]:NADP+ oxidoreductase, EC 1.1.1.100, 2.3.1.85, 2.3.1.86
   NADPH + H+ + 3-Oxohexanoyl-[acp] → NADP + D-3-Hydroxyhexanoyl-[acp]  (cytosol)

26. (3R)-3-Hydroxybutanoyl-[acyl-carrier-protein] hydro-lyase, EC 2.3.1.85, 2.3.1.86, 4.2.1.58
   D-3-Hydroxyhexanoyl-[acp] ⇌ H2O + (2E)-Hexenoyl-[acp]  (cytosol)

27. Hexanoyl-[acyl-carrier protein]:malonyl-CoA, EC 1.3.1.9, 2.3.1.86
   NADH + H+ + (2E)-Hexenoyl-[acp] → NAD + Hexanoyl-ACP  (cytosol)

28. hexanoyl-[acyl-carrier protein]:malonyl-[acyl-carrier-protein], EC 2.3.1.41, 2.3.1.85, 2.3.1.86, 2.3.1.179, 2.3.1.180
   H+ + Hexanoyl-ACP + Malonyl-acyl-carrierprotein- → CO2 + 3-oxooctanoyl-acp + ACP  (cytosol)

29. (3R)-3-Hydroxyoctanoyl-[acyl-carrier-protein]:NADP+ oxidoreductase, EC 1.1.1.100, 2.3.1.85, 2.3.1.86
   NADPH + H+ + 3-oxooctanoyl-acp → NADP + (R)-3-Hydroxyoctanoyl-[acyl-carrier protein]  (cytosol)

30. (3R)-3-Hydroxybutanoyl-[acyl-carrier-protein] hydro-lyase, EC 2.3.1.85, 2.3.1.86, 4.2.1.58, 4.2.1.59, 4.2.1.61
   (R)-3-Hydroxyoctanoyl-[acyl-carrier protein] ⇌ H2O + (2E)-Octenoyl-[acp]  (cytosol)

31. Octanoyl-[acyl-carrier protein]:malonyl-CoA, EC 1.3.1.9, 2.3.1.86
   NADH + H+ + (2E)-Octenoyl-[acp] → NAD + Octanoyl-ACP  (cytosol)

32. fatty-acyl-ACP hydrolase, EC 3.1.2.14, 3.1.2.-
   H2O + Octanoyl-ACP → H+ + octanoate + ACP  (cytosol)

33. Acyl-[acyl-carrier-protein]:malonyl-[acyl-carrier-protein], EC 2.3.1.41, 2.3.1.85, 2.3.1.86, 2.3.1.179, 2.3.1.180
   H+ + Malonyl-acyl-carrierprotein- + Acetyl-ACP → CO2 + Acetoacetyl-ACP + ACP  (cytosol)

34. (3R)-3-Hydroxybutanoyl-[acyl-carrier protein]:NADP+ oxidoreductase, EC 1.1.1.100, 2.3.1.85, 2.3.1.86
   NADP + (R)-3-Hydroxybutanoyl-[acyl-carrier protein] ⇌ NADPH + H+ + Acetoacetyl-ACP  (cytosol)

35. (3R)-3-Hydroxybutanoyl-[acyl-carrier-protein] hydro-lyase, EC 4.2.1.58
   (R)-3-Hydroxybutanoyl-[acyl-carrier protein] ⇌ H2O + But-2-enoyl-[acyl-carrier protein]  (cytosol)

36. Butyryl-[acyl-carrier protein]:malonyl-CoA, EC 1.3.1.9, 2.3.1.86
   NADH + H+ + But-2-enoyl-[acyl-carrier protein] → NAD + Butyryl-ACP  (cytosol)

37. 3oxoacyl-acp reductase (c18:0), EC 1.1.1.100
   NADPH + H+ + 3-Oxostearoyl-[acp] → NADP + 3-Hydroxystearoyl-[acp]  (cytosol)

38. 3hydroxyacyl-acp dehydratase (c18:0), EC 4.2.1.-
   H2O + (2E)-Octadecenoyl-[acp] → 3-Hydroxystearoyl-[acp]  (cytosol)

39. rxn07579, EC 1.3.1.-
   NADH + H+ + (2E)-Octadecenoyl-[acp] → NAD + Stearoyl-[acyl-carrier protein]  (cytosol)

40. fatty-acyl-ACP hydrolase, EC 3.1.2.14
   H2O + Octadecanoyl-ACP → H+ + ocdca + ACP  (cytosol)